Organism: Ananas comosus

Inferred computationally, by protein orthology, from the curated rice pathway; names of forms and residue numbers follow that pathway's proteins.

Steps, following the curated links (steps without a link are placed after those that make their inputs):

Reaction 1: aspartate kinase
Reaction: L-Asp + ATP => L-aspartyl-4-phosphate + ADP
Location: cytosol
Enzyme or catalyst: aspartate kinase, aspartate kinase activity (EC 2.7.2.4)
Where:
  L-Asp = L-aspartate(1-)
  L-aspartyl-4-phosphate = 4-phospho-L-aspartic acid
  aspartate kinase = any of LOC109723452, Aco017091.1.path1
Followed by: step 2
Leads on, in another pathway, to: aspartate-semialdehyde dehydrogenase plastidic

Reaction 2: aspartate-semialdehyde dehydrogenase
Reaction: L-aspartyl-4-phosphate + NADPH + H+ => L-aspartate-semialdehyde + NADP+ + Pi
Location: cytosol
Enzyme or catalyst: aspartate-semialdehyde dehydrogenase, aspartate-semialdehyde dehydrogenase (NADP+) activity (EC 1.2.1.11)
Where:
  L-aspartate-semialdehyde = L-aspartic 4-semialdehyde
  aspartate-semialdehyde dehydrogenase = any of Homologues of semialdehyde dehydrogenase (LOC_OS03G42110.1), LOC109715281
  Homologues of semialdehyde dehydrogenase (LOC_OS03G42110.1) = any of LOC109712280, LOC109722501
Leads on, in another pathway, to: homoserine dehydrogenase

Reaction 3: dihydrodipicolinate reductase
Reaction: L-2,3-dihydrodipicolinate + NAD(P)H + H+ => tetrahydrodipicolinate + NAD(P)+
Location: cytosol
Enzyme or catalyst: dihydrodipicolinate reductase, 4-hydroxy-tetrahydrodipicolinate reductase activity (EC 1.17.1.8)
Where:
  L-2,3-dihydrodipicolinate = (S)-2,3-dihydrodipicolinic acid
  NAD(P)H = any of NADH, NADPH
  tetrahydrodipicolinate = (S)-2,3,4,5-tetrahydrodipicolinate(2-)
  NAD(P)+ = any of NAD+, NADP+
  dihydrodipicolinate reductase = any of Aco013890.1.path1, Homologues of semialdehyde dehydrogenase (LOC_OS03G42110.1), Homologues of dihydrodipicolinate reductase (LOC_OS02G24020.1), Aco018356.1.path1, Homologues of glyceraldehyde-3-phosphate dehydrogenase (LOC_OS04G40950.1), Aco007469.1.path1, Homologues of glyceraldehyde-3-phosphate dehydrogenase (LOC_OS08G03290.1)
  Homologues of dihydrodipicolinate reductase (LOC_OS02G24020.1) = any of Aco019412.1.path1, Aco019557.1.path1
  Homologues of glyceraldehyde-3-phosphate dehydrogenase (LOC_OS04G40950.1) = any of Aco003511.1.path1, Aco018596.1.path1
  Homologues of glyceraldehyde-3-phosphate dehydrogenase (LOC_OS08G03290.1) = any of Aco003511.1.path1, Aco018596.1.path1
Leads on, in another pathway, to: diaminopimelate aminotransferase plastidic

Reaction 4: diaminopimelate decarboxylase
Reaction: meso-diaminopimelate => CO2 + L-Lys
Location: cytosol
Enzyme or catalyst: LOC109710125, diaminopimelate decarboxylase activity (EC 4.1.1.20)
Where:
  meso-diaminopimelate = meso-2,6-diaminopimelic acid
  L-Lys = L-lysinium(1+)

Participating genes (13): Aco003511.1.path1, Aco007469.1.path1, Aco013890.1.path1, Aco017091.1.path1, Aco018356.1.path1, Aco018596.1.path1, Aco019412.1.path1, Aco019557.1.path1, LOC109710125, LOC109712280, LOC109715281, LOC109722501, LOC109723452

These steps make up the pathway: Lysine biosynthesis I
Plant Reactome R-ACO-1119273; GO: obsolete L-lysine biosynthetic process via diaminopimelate and N-succinyl-2-amino-6-ketopimelate (GO:0033359)

Parent pathway: Amino acid biosynthesis